Protein homeostasis > proteolysis > metallopeptidase activities > FtsH endopeptidase activities > FtsH mitochondrial protease complexes > FtsH3/10 matrix-AAA protease heterodimers > component prohibitin
Chenopodium quinoa, MapMan bin assignment (PLAZA 5.0)

Identifier: 19.4.5.8.1.2.2
Parent bin: Protein homeostasis > proteolysis > metallopeptidase activities > FtsH endopeptidase activities > FtsH mitochondrial protease complexes > FtsH3/10 matrix-AAA protease heterodimers

Genes assigned to this bin (2):
- LOC110688706 (prohibitin-3, mitochondrial-like)
- LOC110702659 (prohibitin-3, mitochondrial-like)
